Pyridoxine 5'-phosphate biosynthesis in Necator americanus

Class: Cofactor biosynthesis. Proteins placed by automatic annotation (unreviewed entries).

Sub-pathway: pyridoxine 5'-phosphate from D-erythrose 4-phosphate
Step 3 of 5: phosphoserine transaminase (EC 2.6.1.52). Genes: NECAME_01724 (W2TS37)
  4-(phosphooxy)-L-threonine + 2-oxoglutarate = (R)-3-hydroxy-2-oxo-4-phosphooxybutanoate + L-glutamate [RHEA:16573]
  O-phospho-L-serine + 2-oxoglutarate = 3-phosphooxypyruvate + L-glutamate [RHEA:14329]
